Organism: Hordeum vulgare
Source: MapMan bin assignment (PLAZA 5.0)

Genes assigned to this bin (6):
Horvu_MOREX_4H01G311500, Horvu_MOREX_5H01G144300, Horvu_MOREX_5H01G272800, Horvu_MOREX_5H01G626100, Horvu_MOREX_7H01G314500, Horvu_MOREX_7H01G710000

MapMan bin: RNA processing > RNA modification > pseudouridylation > dual-specificity tRNA/rRNA pseudouridine synthase (RluA)
Identifier: 16.5.3.4
Parent bin: RNA processing > RNA modification > pseudouridylation
